Cell wall organisation > pectin > rhamnogalacturonan I > modification and degradation > rhamnogalacturonan-I O-acetyltransferase (TBL)
Eragrostis curvula, MapMan bin assignment (PLAZA 5.0)

Identifier: 21.3.2.2.2
Parent bin: Cell wall organisation > pectin > rhamnogalacturonan I > modification and degradation

Genes assigned to this bin (3):
- EJB05_29555
- EJB05_29534
- EJB05_02236
